Transport, Outer Membrane Porin in Gilvimarinus chinensis DSM 19667
Subsystem of EMBL GEMs Gilvimarinus chinensis DSM 19667, a genome-scale metabolic model of Gilvimarinus chinensis DSM 19667. It holds 81 reactions and 5 genes.
The model file names no subsystems; reactions are grouped by the subsystem or pathway that their identifiers have in BiGG, VMH, KEGG or MetaCyc, so a group may be only a fragment of its pathway.

reaction | equation | compartment | EC | gene rule | PMID
D Glycerate 2 phosphate transport via diffusion extracellular to periplasm | D-Glycerate 2-phosphate [extracellular space] <=> D-Glycerate 2-phosphate [periplasm] | several | - | WP_020207872.1 | -
3 hydroxyphenylacetic acid transport via diffusion extracellular to periplasm | 3 Hydroxyphenylacetic acid [extracellular space] <=> 3 Hydroxyphenylacetic acid [periplasm] | several | - | WP_020207872.1 or WP_020209145.1 | -
3 Phospho D glycerate transport via diffusion extracellular to periplasm | 3-Phospho-D-glycerate [extracellular space] <=> 3-Phospho-D-glycerate [periplasm] | several | - | WP_020207872.1 | -
5-Dehydro-D-gluconate transport via diffusion (extracellular to periplasm) | 5-Dehydro-D-gluconate [extracellular space] <=> 5-Dehydro-D-gluconate [periplasm] | several | - | - | -
Cisaconitat transport via diffusion extracellular to periplasm | Cis-Aconitate [extracellular space] <=> Cis-Aconitate [periplasm] | several | - | WP_020207872.1 | -
Acetate transport via diffusion (extracellular to periplasm) | Acetate [extracellular space] <=> Acetate [periplasm] | several | - | WP_020208045.1 or WP_083915286.1 | -
GlcNAc-anhMurNAc transport via diffusion (extracellular to periplasm) | N-Acetyl-D-glucosamine(anhydrous)N-Acetylmuramic acid [extracellular space] <=> N-Acetyl-D-glucosamine(anhydrous)N-Acetylmuramic acid [periplasm] | several | - | - | -
L-arabinose transport via diffusion (extracellular to periplasm) | L-Arabinose [extracellular space] <=> L-Arabinose [periplasm] | several | - | - | -
Arsenite transport via diffusion (extracellular to periplasm) | Arsenite [extracellular space] <=> Arsenite [periplasm] | several | - | - | -
L-aspartate transport via diffusion (extracellular to periplasm) | L-Aspartate [extracellular space] <=> L-Aspartate [periplasm] | several | - | - | -
Butanesulfonate transport via diffusion (extracellular to periplasm) | Butanesulfonate [extracellular space] <=> Butanesulfonate [periplasm] | several | - | WP_020208045.1 or WP_083915286.1 | -
Butyrate transport via diffusion (extracellular to periplasm) | Butyrate (n-C4:0) [extracellular space] <=> Butyrate (n-C4:0) [periplasm] | several | - | WP_020208045.1 or WP_083915286.1 | -
Calcium (Ca+2) transport via diffusion (extracellular to periplasm) | Calcium [extracellular space] <=> Calcium [periplasm] | several | 3.6.3.8 | WP_020208045.1 or WP_083915286.1 | -
Cadmium (Cd+2) transport via diffusion (extracellular to periplasm) | Cadmium [extracellular space] <=> Cadmium [periplasm] | several | - | WP_020208045.1 or WP_083915286.1 | -
Choline transport via diffusion (extracellular to periplasm) | Choline [extracellular space] <=> Choline [periplasm] | several | - | - | -
Cellobiose transport transport via diffusion extracellular to periplasm | Cellobiose [extracellular space] <=> Cellobiose [periplasm] | several | - | WP_020207872.1 or WP_020209145.1 | -
Cellobiose transport via permease | Cellobiose [periplasm] => Cellobiose [cytosol] | several | - | - | -
Chloride (Cl-1) transport via diffusion (extracellular to periplasm) | Chloride [extracellular space] <=> Chloride [periplasm] | several | - | WP_020208045.1 or WP_083915286.1 | -
CO2 transport via diffusion (extracellular to periplasm) | CO2 [extracellular space] <=> CO2 [periplasm] | several | - | WP_020208045.1 or WP_083915286.1 | -
Cobalt (Co+2) transport via diffusion (extracellular to periplasm) | Co2+ [extracellular space] <=> Co2+ [periplasm] | several | - | WP_020208045.1 or WP_083915286.1 | -
Copper (Cu+2) transport via diffusion (extracellular to periplasm) | Cu2+ [extracellular space] <=> Cu2+ [periplasm] | several | - | WP_020208045.1 or WP_083915286.1 | -
Copper (Cu+1) transport via diffusion (extracellular to periplasm) | Cu+ [extracellular space] <=> Cu+ [periplasm] | several | - | WP_020208045.1 or WP_083915286.1 | -
D-Alanine transport via diffusion (extracellular to periplasm) | D-Alanine [extracellular space] <=> D-Alanine [periplasm] | several | - | - | -
D-arabinose transport via diffusion (extracellular to periplasm) | D Arabinose [extracellular space] <=> D Arabinose [periplasm] | several | - | WP_020207872.1 or WP_020209145.1 | -
Decanoate transport via diffusion (extracellular to periplasm) | Decanoate (n-C10:0) [extracellular space] <=> Decanoate (n-C10:0) [periplasm] | several | - | - | -
Deoxyribose transport via diffusion extracellular to periplasm | Deoxyribose [extracellular space] <=> Deoxyribose [periplasm] | several | - | WP_020207872.1 | -
Ethanol transport via diffusion (extracellular to periplasm) | Ethanol [extracellular space] <=> Ethanol [periplasm] | several | - | WP_020208045.1 or WP_083915286.1 | -
Iron (II) transport via diffusion (extracellular to periplasm) | Fe2+ [extracellular space] <=> Fe2+ [periplasm] | several | - | WP_020208045.1 or WP_083915286.1 | -
Iron (III) transport via diffusion (extracellular to periplasm) | Fe3+ [extracellular space] <=> Fe3+ [periplasm] | several | - | WP_020208045.1 or WP_083915286.1 | -
Formamide transport via diffusion extracellular to periplasm | Formamide [extracellular space] <=> Formamide [periplasm] | several | - | WP_020207872.1 | -
Formate transport via diffusion (extracellular to periplasm) | Formate [extracellular space] <=> Formate [periplasm] | several | - | WP_020208045.1 or WP_083915286.1 | -
L-fucose transport via diffusion (extracellular to periplasm) | L-Fucose [extracellular space] <=> L-Fucose [periplasm] | several | - | - | -
Glycero-3-phosphoethanolamine transport via diffusion (extracellular to periplasm) | Sn-Glycero-3-phosphoethanolamine [extracellular space] <=> Sn-Glycero-3-phosphoethanolamine [periplasm] | several | - | - | -
Glycerophoglycerol transport via diffusion (extracellular to periplasm) | Glycerophosphoglycerol [extracellular space] <=> Glycerophosphoglycerol [periplasm] | several | - | - | -
D-galactonate transport via diffusion (extracellular to periplasm) | D-Galactonate [extracellular space] <=> D-Galactonate [periplasm] | several | - | - | -
D-galactose transport via diffusion (extracellular to periplasm) | D-Galactose [extracellular space] <=> D-Galactose [periplasm] | several | - | - | -
D-galacturonate transport via diffusion (extracellular to periplasm) | D-Galacturonate [extracellular space] <=> D-Galacturonate [periplasm] | several | - | WP_020208045.1 or WP_083915286.1 | -
D-glucarate transport via diffusion (extracellular to periplasm) | D-Glucarate [extracellular space] <=> D-Glucarate [periplasm] | several | - | - | -
Glucose transport via diffusion (extracellular to periplasm) | D-Glucose [extracellular space] <=> D-Glucose [periplasm] | several | - | - | -
D-glucuronat transport via diffusion (extracellular to periplasm) | D-Glucuronate [extracellular space] <=> D-Glucuronate [periplasm] | several | - | WP_020208045.1 or WP_083915286.1 | -
Glycerol transport via diffusion (extracellular to periplasm) | Glycerol [extracellular space] <=> Glycerol [periplasm] | several | - | WP_020208045.1 or WP_083915286.1 | -
Glutathione transport via diffusion (extracellular to periplasm) | Reduced glutathione [extracellular space] <=> Reduced glutathione [periplasm] | several | - | - | -
H2O transport via diffusion (extracellular to periplasm) | H2O [extracellular space] <=> H2O [periplasm] | several | - | WP_020208045.1 or WP_020210966.1 or WP_083915286.1 (can also be spontaneous) | -
H2s transport via diffusion (extracellular to periplasm) | Hydrogen sulfide [extracellular space] <=> Hydrogen sulfide [periplasm] | several | - | - | -
Hydrogen transport via diffusion (extracellular to periplasm) | H2 [extracellular space] <=> H2 [periplasm] | several | - | WP_020208045.1 or WP_083915286.1 | -
Proton transport via diffusion (extracellular to periplasm) | H+ [extracellular space] <=> H+ [periplasm] | several | - | WP_020208045.1 or WP_083915286.1 | -
Hypoxanthine transport via diffusion (extracellular to periplasm) | Hypoxanthine [extracellular space] <=> Hypoxanthine [periplasm] | several | - | WP_020208045.1 or WP_083915286.1 | -
Citrate transport via diffusion extracellular to periplasm | Isocitrate [extracellular space] <=> Isocitrate [periplasm] | several | - | WP_020207872.1 | -
L-idonate transport via diffusion (extracellular to periplasm) | L-Idonate [extracellular space] <=> L-Idonate [periplasm] | several | - | - | -
L-isoleucine transport via diffusion (extracellular to periplasm) | L-Isoleucine [extracellular space] <=> L-Isoleucine [periplasm] | several | - | WP_020208045.1 or WP_083915286.1 | -
Inositol transport via diffusion (extracellular to periplasm) | Myo-Inositol [extracellular space] <=> Myo-Inositol [periplasm] | several | - | - | -
Isethionate transport via diffusion (extracellular to periplasm) | Isethionic acid [extracellular space] <=> Isethionic acid [periplasm] | several | - | WP_020208045.1 or WP_083915286.1 | -
Potassium transport via diffusion (extracellular to periplasm) | Potassium [extracellular space] <=> Potassium [periplasm] | several | - | WP_020208045.1 or WP_083915286.1 | -
L-leucine transport via diffusion (extracellular to periplasm) | L-Leucine [extracellular space] <=> L-Leucine [periplasm] | several | - | WP_020208045.1 or WP_083915286.1 | -
L-lysine transport via diffusion (extracellular to periplasm) | L-Lysine [extracellular space] <=> L-Lysine [periplasm] | several | - | WP_020208045.1 or WP_083915286.1 | -
Melibiose transport via diffusion (extracellular to periplasm) | Melibiose [extracellular space] <=> Melibiose [periplasm] | several | - | - | -
Methanol transport via diffusion (extracellular to periplasm) | Methanol [extracellular space] <=> Methanol [periplasm] | several | - | WP_020208045.1 or WP_083915286.1 | -
Magnesium (Mg+2) transport via diffusion (extracellular to periplasm) | Magnesium [extracellular space] <=> Magnesium [periplasm] | several | - | WP_020208045.1 or WP_083915286.1 | -
Manganese (Mn+2) transport via diffusion (extracellular to periplasm) | Mn2+ [extracellular space] <=> Mn2+ [periplasm] | several | - | WP_020208045.1 or WP_083915286.1 | -
Molybdate transport via diffusion (extracellular to periplasm) | Molybdate [extracellular space] <=> Molybdate [periplasm] | several | - | WP_020208045.1 or WP_083915286.1 | -
Methanesulfonate transport via diffusion (extracellular to periplasm) | Methanesulfonate [extracellular space] <=> Methanesulfonate [periplasm] | several | - | WP_020208045.1 or WP_083915286.1 | -
Sodium transport via diffusion (extracellular to periplasm) | Sodium [extracellular space] <=> Sodium [periplasm] | several | - | WP_020208045.1 or WP_083915286.1 | -
Ammonia transport via diffusion (extracellular to periplasm) | Ammonium [extracellular space] <=> Ammonium [periplasm] | several | - | WP_020208045.1 or WP_083915286.1 (can also be spontaneous) | -
Nickel transport via diffusion (extracellular to periplasm) | Nickel [extracellular space] <=> Nickel [periplasm] | several | - | WP_020208045.1 or WP_083915286.1 | -
Nitrite transport via diffusion (extracellular to periplasm) | Nitrite [extracellular space] <=> Nitrite [periplasm] | several | - | WP_020208045.1 or WP_083915286.1 | -
Nitrate transport via diffusion (extracellular to periplasm) | Nitrate [extracellular space] <=> Nitrate [periplasm] | several | - | WP_020208045.1 or WP_083915286.1 | -
Oxaloacetate transport via diffusion extracellular to periplasm | Oxaloacetate [extracellular space] <=> Oxaloacetate [periplasm] | several | 5.3.2.2 | WP_020207872.1 | -
Octanoate transport via diffusion (extracellular to periplasm) | Octanoate (n-C8:0) [extracellular space] <=> Octanoate (n-C8:0) [periplasm] | several | - | - | -
Phosphate transport via diffusion (extracellular to periplasm) | Phosphate [extracellular space] <=> Phosphate [periplasm] | several | - | WP_020208045.1 or WP_083915286.1 | -
Propionate transport via diffusion | Propionate (n-C3:0) [extracellular space] <=> Propionate (n-C3:0) [periplasm] | several | - | WP_020208045.1 or WP_083915286.1 | -
L-Prolinylglycine transport via diffusion (extracellular to periplasm) | L-Prolinylglycine [extracellular space] <=> L-Prolinylglycine [periplasm] | several | - | - | -
Putrescine transport via diffusion (extracellular to periplasm) | Putrescine [extracellular space] <=> Putrescine [periplasm] | several | - | - | -
Pyruvate transport via diffusion (extracellular to periplasm) | Pyruvate [extracellular space] <=> Pyruvate [periplasm] | several | - | WP_020208045.1 or WP_083915286.1 | -
Raffinose transport transport via diffusion extracellular to periplasm | Raffinose [extracellular space] <=> Raffinose [periplasm] | several | - | WP_020207872.1 or WP_020209145.1 | -
Sulfite transport via diffusion (extracellular to periplasm) | Sulfite [extracellular space] <=> Sulfite [periplasm] | several | - | WP_020208045.1 or WP_083915286.1 | -
Sulfate transport via diffusion (extracellular to periplasm) | Sulfate [extracellular space] <=> Sulfate [periplasm] | several | - | WP_020208045.1 or WP_083915286.1 | -
Taurine transport via diffusion (extracellular to periplasm) | Taurine [extracellular space] <=> Taurine [periplasm] | several | - | WP_020208045.1 or WP_083915286.1 | -
Tetrathionate transport via diffusion extracellular to periplasm | Tetrathionate [extracellular space] <=> Tetrathionate [periplasm] | several | - | WP_020207872.1 | -
Thiosulfate transport via diffusion (extracellular to periplasm) | Thiosulfate [extracellular space] <=> Thiosulfate [periplasm] | several | - | WP_020208045.1 or WP_083915286.1 | -
L-valine transport via diffusion (extracellular to periplasm) | L-Valine [extracellular space] <=> L-Valine [periplasm] | several | - | WP_020208045.1 or WP_083915286.1 | -
Zinc (Zn+2) transport via diffusion (extracellular to periplasm) | Zinc [extracellular space] <=> Zinc [periplasm] | several | - | WP_020208045.1 or WP_083915286.1 | -

Genes: WP_020207872.1, WP_020209145.1, WP_020208045.1, WP_083915286.1, WP_020210966.1